Organism: Chlamydomonas reinhardtii
Source: MapMan bin assignment (PLAZA 5.0)

Genes assigned to this bin (1):
- CHLRE_03g181500v5 (uncharacterized protein)

MapMan bin: Carbohydrate metabolism > starch metabolism > degradation > hydrolysis and phosphorolysis > plastidial glucanotransferase (DPE1)
Identifier: 3.2.3.3.3
Parent bin: Carbohydrate metabolism > starch metabolism > degradation > hydrolysis and phosphorolysis
